Organism: Halococcus salifodinae DSM 8989. Proteins placed by automatic annotation (unreviewed entries).

Sub-pathway: sn-glycerol 3-phosphate from glycerol
Step 1 of 1: glycerol kinase (EC 2.7.1.30). Genes: glpK (C450_18429, M0MUM9)
  glycerol + ATP = sn-glycerol 3-phosphate + ADP + H(+) [RHEA:21644]

Sub-pathway: glycerone phosphate from sn-glycerol 3-phosphate (anaerobic route)
Step 1 of 1: glycerol-3-phosphate dehydrogenase (EC 1.1.5.3). Genes: C450_18439 (M0MX72)
  a quinone + sn-glycerol 3-phosphate = dihydroxyacetone phosphate + a quinol [RHEA:18977]

Pathway: glycerol degradation via glycerol kinase pathway (polyol metabolism) in Halococcus salifodinae DSM 8989.
